Pathway: Phosphatidylinositol signaling system - Camelus bactrianus (Bactrian camel)
KEGG pathway cbai04070
Organism: Camelus bactrianus (Bactrian camel) (Eukaryotes > Animals > Mammals > Artiodactyla)
Derived from the reference map by orthology, which does not show that the pathway is active here.
Class: Environmental Information Processing > Signal transduction

[Reactions]
* 1D-myo-Inositol 3-phosphate => myo-Inositol. 1D-myo-Inositol 3-phosphate + H2O <=> myo-Inositol + Orthophosphate (R01187, EC 3.1.3.25). Catalysed by myo-inositol-1(or 4)-monophosphatase: IMPA1 (105066433), IMPA2 (105071438).
* myo-Inositol + CDP-diacylglycerol => 1-Phosphatidyl-D-myo-inositol. CDP-diacylglycerol + myo-Inositol <=> CMP + 1-Phosphatidyl-D-myo-inositol (R01802, EC 2.7.8.11). Catalysed by CDP-diacylglycerol--inositol 3-phosphatidyltransferase: CDIPT (105082821).
* 1-Phosphatidyl-D-myo-inositol => 1,2-Diacyl-sn-glycerol + Inositol 1-phosphate. 1-Phosphatidyl-D-myo-inositol + H2O <=> Inositol 1-phosphate + 1,2-Diacyl-sn-glycerol (R03332, EC 3.1.4.11). Catalysed by phosphatidylinositol phospholipase C, gamma-1: PLCG1 (105071939); phosphatidylinositol phospholipase C, delta: PLCD1 (105061725), PLCD4 (105064017), PLCD3 (105072529); phosphatidylinositol phospholipase C, beta: PLCB3 (105070632), PLCB2 (105077045), PLCB4 (105082996), PLCB1 (105082997); phosphatidylinositol phospholipase C, gamma-2: PLCG2 (105078942); phosphatidylinositol phospholipase C, epsilon: PLCE1 (105081817); phosphatidylinositol phospholipase C, zeta: PLCZ1 (105062270).
* Inositol 1-phosphate => myo-Inositol. Inositol 1-phosphate + H2O <=> myo-Inositol + Orthophosphate (R01185, EC 3.1.3.25). Catalysed by myo-inositol-1(or 4)-monophosphatase: IMPA1, IMPA2.
* 1,2-Diacyl-sn-glycerol => Phosphatidate. ATP + 1,2-Diacyl-sn-glycerol <=> ADP + Phosphatidate (R02240, EC 2.7.1.107). Catalysed by diacylglycerol kinase (ATP): DGKI (105063197), DGKD (105063575), DGKE (105065890), DGKQ (105072023), DGKG (105072325), DGKA (105075912), DGKK (105076111), DGKZ (105076470), DGKB (105078607), 105079267, DGKH (105083437).
* Phosphatidate => CDP-diacylglycerol. CTP + Phosphatidate <=> Diphosphate + CDP-diacylglycerol (R01799, EC 2.7.7.41). Catalysed by phosphatidate cytidylyltransferase: CDS1 (105077741), CDS2 (105083063).
* 1-Phosphatidyl-D-myo-inositol => 1-Phosphatidyl-1D-myo-inositol 4-phosphate. ATP + 1-Phosphatidyl-D-myo-inositol <=> ADP + 1-Phosphatidyl-1D-myo-inositol 4-phosphate (R03361, EC 2.7.1.67). Catalysed by phosphatidylinositol 4-kinase A: PI4KA (105070569); phosphatidylinositol 4-kinase type 2: PI4K2B (105075306), PI4K2A (105081775); phosphatidylinositol 4-kinase B: PI4KB (105071716).
* 1-Phosphatidyl-1D-myo-inositol 4-phosphate => 1-Phosphatidyl-D-myo-inositol 4,5-bisphosphate. ATP + 1-Phosphatidyl-1D-myo-inositol 4-phosphate <=> ADP + 1-Phosphatidyl-D-myo-inositol 4,5-bisphosphate (R03469, EC 2.7.1.68). Catalysed by 1-phosphatidylinositol-4-phosphate 5-kinase: PIP5K1A (105071720), PIP5K1C (105078375), PIP5K1B (105079195).
* 1-Phosphatidyl-D-myo-inositol 4,5-bisphosphate => D-myo-Inositol 1,4,5-trisphosphate + 1,2-Diacyl-sn-glycerol. 1-Phosphatidyl-D-myo-inositol 4,5-bisphosphate + H2O <=> D-myo-Inositol 1,4,5-trisphosphate + 1,2-Diacyl-sn-glycerol (R03435, EC 3.1.4.11). Catalysed by phosphatidylinositol phospholipase C, gamma-1: PLCG1; phosphatidylinositol phospholipase C, delta: PLCD1, PLCD4, PLCD3; phosphatidylinositol phospholipase C, beta: PLCB3, PLCB2, PLCB4, PLCB1; phosphatidylinositol phospholipase C, gamma-2: PLCG2; phosphatidylinositol phospholipase C, epsilon: PLCE1; phosphatidylinositol phospholipase C, zeta: PLCZ1.
* D-myo-Inositol 1,4,5-trisphosphate => 1D-myo-Inositol 1,4-bisphosphate. D-myo-Inositol 1,4,5-trisphosphate + H2O <=> 1D-myo-Inositol 1,4-bisphosphate + Orthophosphate (R03394, EC 3.1.3.56). Catalysed by inositol polyphosphate 5-phosphatase INPP5A: INPP5A (105067057).
* 1D-myo-Inositol 1,4-bisphosphate => myo-Inositol 4-phosphate. 1D-myo-Inositol 1,3,4-trisphosphate + H2O <=> D-myo-Inositol 3,4-bisphosphate + Orthophosphate (R03427, EC 3.1.3.57). Catalysed by inositol polyphosphate 1-phosphatase: INPP1 (105072928).
* myo-Inositol 4-phosphate => myo-Inositol. myo-Inositol 4-phosphate + H2O <=> myo-Inositol + Orthophosphate (R01186, EC 3.1.3.25). Catalysed by myo-inositol-1(or 4)-monophosphatase: IMPA1, IMPA2.
* D-myo-Inositol 1,4,5-trisphosphate => 1D-myo-Inositol 1,3,4,5-tetrakisphosphate. ATP + D-myo-Inositol 1,4,5-trisphosphate <=> ADP + 1D-myo-Inositol 1,3,4,5-tetrakisphosphate (R03433, EC 2.7.1.127). Catalysed by 1D-myo-inositol-triphosphate 3-kinase: ITPKC (105062913), ITPKA (105076925), ITPKB (105083791).
* 1D-myo-Inositol 1,3,4,5-tetrakisphosphate => 1D-myo-Inositol 1,3,4-trisphosphate. 1D-myo-Inositol 1,3,4,5-tetrakisphosphate + H2O <=> 1D-myo-Inositol 1,3,4-trisphosphate + Orthophosphate (R03430, EC 3.1.3.56). Catalysed by inositol polyphosphate 5-phosphatase INPP5A: INPP5A.
* 1D-myo-Inositol 1,3,4-trisphosphate => D-myo-Inositol 3,4-bisphosphate. 1D-myo-Inositol 1,4-bisphosphate + H2O <=> myo-Inositol 4-phosphate + Orthophosphate (R03393, EC 3.1.3.57). Catalysed by inositol polyphosphate 1-phosphatase: INPP1.
* 1D-myo-Inositol 1,3,4-trisphosphate => 1D-myo-Inositol 1,3,4,6-tetrakisphosphate. ATP + 1D-myo-Inositol 1,3,4-trisphosphate <=> ADP + 1D-myo-Inositol 1,3,4,6-tetrakisphosphate (R03429, EC 2.7.1.159). Catalysed by inositol-1,3,4-trisphosphate 5/6-kinase / inositol-tetrakisphosphate 1-kinase: ITPK1 (105079999).
* 1D-myo-Inositol 1,3,4,6-tetrakisphosphate => 1D-myo-Inositol 1,3,4,5,6-pentakisphosphate. ATP + 1D-myo-Inositol 1,3,4,6-tetrakisphosphate <=> ADP + 1D-myo-Inositol 1,3,4,5,6-pentakisphosphate (R03478, EC 2.7.1.140). Catalysed by inositol-polyphosphate multikinase: IPMK (105071313).
* 1D-myo-Inositol 1,3,4,5,6-pentakisphosphate => Phytic acid. Phytic acid + ADP <=> 1D-myo-Inositol 1,3,4,5,6-pentakisphosphate + ATP (R05202, EC 2.7.1.158). Catalysed by inositol-pentakisphosphate 2-kinase: IPPK (105078867).
* Phytic acid => 1-Diphosinositol pentakisphosphate. ATP + Phytic acid <=> ADP + 1-Diphosinositol pentakisphosphate (R05799, EC 2.7.4.24). Catalysed by inositol-hexakisphosphate/diphosphoinositol-pentakisphosphate 1-kinase: PPIP5K1 (105076959), PPIP5K2 (105082014).
* 1-Diphosinositol pentakisphosphate => 1D-myo-Inositol 1,5-bis(diphosphate) 2,3,4,6-tetrakisphosphate. ATP + 1-Diphosinositol pentakisphosphate <=> ADP + 1D-myo-Inositol 1,5-bis(diphosphate) 2,3,4,6-tetrakisphosphate (R10548, EC 2.7.4.21). Catalysed by inositol-hexakisphosphate 5-kinase: IP6K3 (105064210), IP6K1 (105080249), IP6K2 (105080281).
* Phytic acid => 5-PP-InsP5. ATP + Phytic acid <=> ADP + 5-PP-InsP5 (R09087, EC 2.7.4.21). Catalysed by inositol-hexakisphosphate 5-kinase: IP6K3, IP6K1, IP6K2.
* 5-PP-InsP5 => 1D-myo-Inositol 1,5-bis(diphosphate) 2,3,4,6-tetrakisphosphate. ATP + 5-PP-InsP5 <=> ADP + 1D-myo-Inositol 1,5-bis(diphosphate) 2,3,4,6-tetrakisphosphate (R08964, EC 2.7.4.24). Catalysed by inositol-hexakisphosphate/diphosphoinositol-pentakisphosphate 1-kinase: PPIP5K1, PPIP5K2.
* 1D-myo-Inositol 1,3,4-trisphosphate => D-myo-Inositol 1,3-bisphosphate. 1D-myo-Inositol 1,3,4-trisphosphate + H2O <=> D-myo-Inositol 1,3-bisphosphate + Orthophosphate (R10950, EC 3.1.3.66). Catalysed by inositol polyphosphate-4-phosphatase: INPP4B (105068684), INPP4A (105072193).
* D-myo-Inositol 1,3-bisphosphate => Inositol 1-phosphate. D-myo-Inositol 1,3-bisphosphate + H2O <=> Inositol 1-phosphate + Orthophosphate (R03330, EC 3.1.3.64). Catalysed by myotubularin: MTM1 (105070162).
* 1D-myo-Inositol 1,3,4,5-tetrakisphosphate => 1D-myo-Inositol 1,3,4,5,6-pentakisphosphate. ATP + 1D-myo-Inositol 1,3,4,5-tetrakisphosphate <=> ADP + 1D-myo-Inositol 1,3,4,5,6-pentakisphosphate (R10953, EC 2.7.1.151). Catalysed by inositol-polyphosphate multikinase: IPMK.
* D-myo-Inositol 1,4,5-trisphosphate => 1D-myo-Inositol 1,4,5,6-tetrakisphosphate. ATP + D-myo-Inositol 1,4,5-trisphosphate <=> ADP + 1D-myo-Inositol 1,4,5,6-tetrakisphosphate (R05800, EC 2.7.1.151). Catalysed by inositol-polyphosphate multikinase: IPMK.
* 1D-myo-Inositol 1,4,5,6-tetrakisphosphate => 1D-myo-Inositol 1,3,4,5,6-pentakisphosphate. ATP + 1D-myo-Inositol 1,4,5,6-tetrakisphosphate <=> ADP + 1D-myo-Inositol 1,3,4,5,6-pentakisphosphate (R05801, EC 2.7.1.151). Catalysed by inositol-polyphosphate multikinase: IPMK.
* 1-Phosphatidyl-D-myo-inositol 4,5-bisphosphate => 1-Phosphatidyl-1D-myo-inositol 4-phosphate. 1-Phosphatidyl-D-myo-inositol 4,5-bisphosphate + H2O <=> 1-Phosphatidyl-1D-myo-inositol 4-phosphate + Orthophosphate (R04404, EC 3.1.3.36). Catalysed by inositol polyphosphate 5-phosphatase INPP5B/F: INPP5B (105072787), OCRL (105079683); inositol polyphosphate 5-phosphatase INPP5E: INPP5E (105069738); synaptojanin: SYNJ1 (105070243), SYNJ2 (105077352).
* 1-Phosphatidyl-1D-myo-inositol 4-phosphate => 1-Phosphatidyl-1D-myo-inositol 3,4-bisphosphate. ATP + 1-Phosphatidyl-1D-myo-inositol 4-phosphate <=> ADP + 1-Phosphatidyl-1D-myo-inositol 3,4-bisphosphate (R05795, EC 2.7.1.154). Catalysed by phosphatidylinositol-4-phosphate 3-kinase: PIK3C2G (105062269), PIK3C2A (105076596), PIK3C2B (105076861); phosphoinositide-3-kinase regulatory subunit alpha/beta/delta: PIK3R1 (105064416), PIK3R3 (105065663), PIK3R2 (105082679).
* 1-Phosphatidyl-1D-myo-inositol 3,4-bisphosphate => 1-Phosphatidyl-1D-myo-inositol 3-phosphate. D-myo-Inositol 3,4-bisphosphate + H2O <=> 1D-myo-Inositol 3-phosphate + Orthophosphate (R04372, EC 3.1.3.66). Catalysed by inositol polyphosphate-4-phosphatase: INPP4B, INPP4A.
* 1-Phosphatidyl-1D-myo-inositol 3-phosphate => 1-Phosphatidyl-D-myo-inositol. 1-Phosphatidyl-1D-myo-inositol 3-phosphate + H2O <=> 1-Phosphatidyl-D-myo-inositol + Orthophosphate (R03363, EC 3.1.3.64, 3.1.3.67). Catalysed by myotubularin: MTM1; phosphatidylinositol-3,4,5-trisphosphate 3-phosphatase and dual-specificity protein phosphatase PTEN: PTEN (105081861).
* 1-Phosphatidyl-D-myo-inositol => 1-Phosphatidyl-1D-myo-inositol 3-phosphate. ATP + 1-Phosphatidyl-D-myo-inositol <=> ADP + 1-Phosphatidyl-1D-myo-inositol 3-phosphate (R03362, EC 2.7.1.137, 2.7.1.154). Catalysed by phosphatidylinositol 3-kinase: PIK3C3 (105071659); phosphatidylinositol-4-phosphate 3-kinase: PIK3C2G, PIK3C2A, PIK3C2B; phosphoinositide-3-kinase regulatory subunit alpha/beta/delta: PIK3R1, PIK3R3, PIK3R2.
* 1-Phosphatidyl-1D-myo-inositol 3-phosphate => 1-Phosphatidyl-1D-myo-inositol 3,5-bisphosphate. ATP + 1-Phosphatidyl-1D-myo-inositol 3-phosphate <=> ADP + 1-Phosphatidyl-1D-myo-inositol 3,5-bisphosphate (R05802, EC 2.7.1.150). Catalysed by 1-phosphatidylinositol-3-phosphate 5-kinase: PIKFYVE (105072953).
* 1-Phosphatidyl-1D-myo-inositol 3,5-bisphosphate => 1-Phosphatidyl-1D-myo-inositol 5-phosphate. 1-Phosphatidyl-1D-myo-inositol 3,5-bisphosphate + H2O <=> 1-Phosphatidyl-1D-myo-inositol 5-phosphate + Orthophosphate (R10928, EC 3.1.3.95). Catalysed by myotubularin: MTM1; myotubularin-related protein 1/2: MTMR1 (105070139), MTMR2 (105083484); myotubularin-related protein 3/4: MTMR4 (105065865), MTMR3 (105066068); myotubularin-related protein 6/7/8: MTMR6 (105066265), MTMR7 (105067653); myotubularin-related protein 14: MTMR14 (105067430).
* 1-Phosphatidyl-1D-myo-inositol 5-phosphate => 1-Phosphatidyl-D-myo-inositol 4,5-bisphosphate. ATP + 1-Phosphatidyl-1D-myo-inositol 5-phosphate <=> ADP + 1-Phosphatidyl-D-myo-inositol 4,5-bisphosphate (R05803, EC 2.7.1.149). Catalysed by 1-phosphatidylinositol-5-phosphate 4-kinase: PIP4K2C (105062133), PIP4K2A (105063402), PIP4K2B (105073283).
* 1-Phosphatidyl-D-myo-inositol 4,5-bisphosphate => Phosphatidylinositol-3,4,5-trisphosphate. ATP + 1-Phosphatidyl-D-myo-inositol 4,5-bisphosphate <=> ADP + Phosphatidylinositol-3,4,5-trisphosphate (R04545, EC 2.7.1.153). Catalysed by phosphatidylinositol-4,5-bisphosphate 3-kinase catalytic subunit alpha/beta/delta: PIK3CA (105063312), PIK3CB (105066839), PIK3CD (105071167); phosphoinositide-3-kinase regulatory subunit alpha/beta/delta: PIK3R1, PIK3R3, PIK3R2.
* Phosphatidylinositol-3,4,5-trisphosphate => 1-Phosphatidyl-D-myo-inositol 4,5-bisphosphate. Phosphatidylinositol-3,4,5-trisphosphate + H2O <=> 1-Phosphatidyl-D-myo-inositol 4,5-bisphosphate + Orthophosphate (R04513, EC 3.1.3.67). Catalysed by phosphatidylinositol-3,4,5-trisphosphate 3-phosphatase and dual-specificity protein phosphatase PTEN: PTEN.
* 1-Phosphatidyl-D-myo-inositol 4,5-bisphosphate => 1-Phosphatidyl-1D-myo-inositol 5-phosphate. 1-Phosphatidyl-D-myo-inositol 4,5-bisphosphate + H2O <=> 1-Phosphatidyl-1D-myo-inositol 5-phosphate + Orthophosphate (R08981, EC 3.1.3.78). Catalysed by phosphatidylinositol-4,5-bisphosphate 4-phosphatase: PIP4P1 (105064674), PIP4P2 (105079632).
* Phosphatidylinositol-3,4,5-trisphosphate => 1-Phosphatidyl-1D-myo-inositol 3,4-bisphosphate. Phosphatidylinositol-3,4,5-trisphosphate + H2O <=> 1-Phosphatidyl-1D-myo-inositol 3,4-bisphosphate + Orthophosphate (R09827, EC 3.1.3.36, 3.1.3.86). Catalysed by inositol polyphosphate 5-phosphatase INPP5B/F: INPP5B, OCRL; phosphatidylinositol-3,4,5-trisphosphate 5-phosphatase 1: INPP5D (105063578); phosphatidylinositol-3,4,5-trisphosphate 5-phosphatase 2: INPPL1 (105083289); inositol polyphosphate 5-phosphatase INPP5E: INPP5E; synaptojanin: SYNJ1, SYNJ2.
* 1-Phosphatidyl-1D-myo-inositol 3,4-bisphosphate => 1-Phosphatidyl-1D-myo-inositol 4-phosphate. 1-Phosphatidyl-1D-myo-inositol 3,4-bisphosphate + H2O <=> 1-Phosphatidyl-1D-myo-inositol 4-phosphate + Orthophosphate (R06875, EC 3.1.3.64). Catalysed by myotubularin: MTM1.
* 1-Phosphatidyl-1D-myo-inositol 4-phosphate => 1,2-Diacyl-sn-glycerol + 1D-myo-Inositol 1,4-bisphosphate. 1-Phosphatidyl-1D-myo-inositol 4-phosphate + H2O <=> 1D-myo-Inositol 1,4-bisphosphate + 1,2-Diacyl-sn-glycerol (R10952, EC 3.1.4.11). Catalysed by phosphatidylinositol phospholipase C, gamma-1: PLCG1; phosphatidylinositol phospholipase C, delta: PLCD1, PLCD4, PLCD3; phosphatidylinositol phospholipase C, beta: PLCB3, PLCB2, PLCB4, PLCB1; phosphatidylinositol phospholipase C, gamma-2: PLCG2; phosphatidylinositol phospholipase C, epsilon: PLCE1; phosphatidylinositol phospholipase C, zeta: PLCZ1.
* 1-Phosphatidyl-1D-myo-inositol 4-phosphate => 1-Phosphatidyl-D-myo-inositol. 1-Phosphatidyl-1D-myo-inositol 4-phosphate + H2O <=> 1-Phosphatidyl-D-myo-inositol + Orthophosphate (R11680, EC 3.1.3.-). Catalysed by phosphatidylinositol 4-phosphatase: SACM1L (105061811); phosphatidylinositol 4-phosphatase: INPP5F (105080819).
* 1-Phosphatidyl-D-myo-inositol => 1-Phosphatidyl-1D-myo-inositol 5-phosphate. ATP + 1-Phosphatidyl-D-myo-inositol <=> ADP + 1-Phosphatidyl-1D-myo-inositol 5-phosphate (R10951, EC 2.7.1.150). Catalysed by 1-phosphatidylinositol-3-phosphate 5-kinase: PIKFYVE.

[Other genes on the map]
* CALM3 (105062547): calmodulin [K02183]
* CALML4 (105069522): calmodulin-like protein 4 [K02183]
* CALML6 (105071194): LOW QUALITY PROTEIN: calmodulin-like protein 6 [K02183]
* 105074723: calmodulin-like [K02183]
* CALM2 (105079032): calmodulin [K02183]
* CALM1 (105079857): calmodulin [K02183]
* PRKCA (105063941): protein kinase C alpha type [K02677; EC 2.7.11.13]
* ITPR1 (105074761): LOW QUALITY PROTEIN: inositol 1,4,5-trisphosphate receptor type 1 [K04958]
* ITPR2 (105062304): inositol 1,4,5-trisphosphate receptor type 2 isoform X1 [K04959]
* ITPR3 (105064212): inositol 1,4,5-trisphosphate receptor type 3 [K04960]
* BPNT2 (105081476): inositol monophosphatase 3 [K15759; EC 3.1.3.7]
* PRKCB (105073669): LOW QUALITY PROTEIN: protein kinase C beta type [K19662; EC 2.7.11.13]
* PRKCG (105074322): protein kinase C gamma type [K19663; EC 2.7.11.13]
